D-glucarate degradation in Rugamonas rivuli

Class: Carbohydrate acid metabolism. Proteins placed by automatic annotation (unreviewed entries).

Sub-pathway: 2,5-dioxopentanoate from D-glucarate
Step 1 of 2: glucarate dehydratase (EC 4.2.1.40). Genes: gudD (GEV01_26255, A0A843SKP8)
  D-glucarate = 5-dehydro-4-deoxy-D-glucarate + H2O [RHEA:14573]
Step 2 of 2: 5-dehydro-4-deoxyglucarate dehydratase (EC 4.2.1.41). Genes: kdgD (GEV01_13855, A0A843SEL4)
  5-dehydro-4-deoxy-D-glucarate + H(+) = 2,5-dioxopentanoate + CO2 + H2O [RHEA:24608]
